Organism: Kalanchoe fedtschenkoi. Proteins placed by automatic annotation (unreviewed entries).

Sub-pathway: D-glyceraldehyde 3-phosphate and glycerone phosphate from D-glucose
Step 1 of 4: hexokinase (EC 2.7.1.1). Genes: Kaladp0022s0170.v1.1 (A0A7N0T4I3), Kaladp0046s0042.v1.1 (A0A7N0TU97)
  a D-hexose + ATP = a D-hexose 6-phosphate + ADP + H(+) [RHEA:22740]
  D-fructose + ATP = D-fructose 6-phosphate + ADP + H(+) [RHEA:16125]
Step 2 of 4: glucose-6-phosphate isomerase (EC 5.3.1.9). Genes: pgi (A0A7N0UUV8)
  alpha-D-glucose 6-phosphate = beta-D-fructose 6-phosphate [RHEA:11816]
Step 3 of 4: diphosphate--fructose-6-phosphate 1-phosphotransferase (EC 2.7.1.90). Genes: Kaladp0040s0323.v1.1 (A0A7N0TNQ1), PFP-BETA (A0A7N0UHE0)
  beta-D-fructose 6-phosphate + diphosphate = beta-D-fructose 1,6-bisphosphate + phosphate + H(+) [RHEA:13613]
Step 3 of 4: 6-phosphofructokinase (EC 2.7.1.11). Genes: PFK (A0A7N0RCL3), Kaladp0008s0490.v1.1 (A0A7N0SW92), Kaladp0058s0389.v1.1 (A0A7N0U9A8), Kaladp0374s0001.v1.1 (A0A7N0VAW3), Kaladp0095s0526.v1.1 (A0A7N1A6F8)
  beta-D-fructose 6-phosphate + ATP = beta-D-fructose 1,6-bisphosphate + ADP + H(+) [RHEA:16109]
Step 4 of 4: fructose-bisphosphate aldolase (EC 4.1.2.13). Genes: Kaladp0016s0249.v1.1 (A0A7N0T0M3), Kaladp0018s0220.v1.1 (A0A7N0T1U0), Kaladp0024s0978.v1.1 (A0A7N0T8H3), Kaladp0039s0521.v1.1 (A0A7N0TLM7), Kaladp0059s0101.v1.1 (A0A7N0UAJ1), Kaladp0059s0176.v1.1 (A0A7N0UAY4), Kaladp0098s0062.v1.1 (A0A7N0V3S4), Kaladp0442s0030.v1.1 (A0A7N0V9F5), Kaladp0972s0024.v1.1 (A0A7N0VL21)
  beta-D-fructose 1,6-bisphosphate = D-glyceraldehyde 3-phosphate + dihydroxyacetone phosphate [RHEA:14729]

Sub-pathway: pyruvate from D-glyceraldehyde 3-phosphate
Step 3 of 5: phosphoglycerate mutase (2,3-diphosphoglycerate-dependent) (EC 5.4.2.11); phosphoglycerate mutase (2,3-diphosphoglycerate-independent) (EC 5.4.2.12). Genes: Kaladp0208s0004.v1.1 (A0A7N0V7N1), Kaladp0515s0162.v1.1 (A0A7N0VDV1)
  (2R)-2-phosphoglycerate = (2R)-3-phosphoglycerate [RHEA:15901]
Step 5 of 5: pyruvate kinase (EC 2.7.1.40). Genes: Kaladp0011s0276.v1.1 (A0A7N0RGN0), Kaladp0014s0014.v1.1 (A0A7N0SYQ8), Kaladp0030s0129.v1.1 (A0A7N0TAS3), Kaladp0039s0147.v1.1 (A0A7N0TJL8), Kaladp0045s0135.v1.1 (A0A7N0TSR0), Kaladp0045s0259.v1.1 (A0A7N0TTA8), Kaladp0046s0187.v1.1 (A0A7N0TUK2), Kaladp0048s0663.v1.1 (A0A7N0U0P8), Kaladp0060s0215.v1.1 (A0A7N0UBW8), Kaladp0059s0185.v1.1 (A0A7N0UCA5), Kaladp0074s0063.v1.1 (A0A7N0ULV3), Kaladp0098s0055.v1.1 (A0A7N0V488), Kaladp0543s0001.v1.1 (A0A7N0VEJ2), Kaladp0651s0003.v1.1 (A0A7N0VER4), Kaladp0053s0610.v1.1 (A0A7N0ZYE3)
  pyruvate + ATP = phosphoenolpyruvate + ADP + H(+) [RHEA:18157]

Not placed at a step:
Other members. Genes: A0A089WU97, Kaladp0018s0060.v1.1 (A0A7N0T1R4), Kaladp0024s0507.v1.1 (A0A7N0T6C9), Kaladp0028s0004.v1.1 (A0A7N0T988), Kaladp0035s0022.v1.1 (A0A7N0TFA4), Kaladp0036s0256.v1.1 (A0A7N0TG07), Kaladp0037s0285.v1.1 (A0A7N0THD5), Kaladp0037s0321.v1.1 (A0A7N0THL5), Kaladp0059s0105.v1.1 (A0A7N0UAK1), Kaladp0059s0106.v1.1 (A0A7N0UAT9), Kaladp0059s0179.v1.1 (A0A7N0UAV8), Kaladp0059s0180.v1.1 (A0A7N0UB42), Kaladp0064s0085.v1.1 (A0A7N0UH47), Kaladp0068s0375.v1.1 (A0A7N0UI60), PFP-ALPHA (A0A7N0UU10), Kaladp0607s0009.v1.1 (A0A7N0VDE7)

Pathway: glycolysis (carbohydrate degradation) in Kalanchoe fedtschenkoi.
